One subsystem of EMBL GEMs Paracoccus halophilus JCM 14014, a genome-scale metabolic model of Paracoccus halophilus JCM 14014: 5 reactions and 4 genes.
The model file names no subsystems; reactions are grouped by the subsystem or pathway that their identifiers have in BiGG, VMH, KEGG or MetaCyc, so a group may be only a fragment of its pathway.

1. Nicotinate-mononucleotide adenylyltransferase, EC 6.3.5.1
   ATP + Deamino-NAD+ + L-Glutamine + H2O → AMP + L-Glutamate + H+ + NAD+ + Diphosphate  (cytosol)
   Genes: WP_036740732.1

2. Nicotinamide ribonucleotide phosphohydrolase, EC 3.1.3.5
   H2O + NMN → Phosphate + N Ribosylnicotinamide C11H15N2O5  (cytosol)
   Genes: WP_036737958.1 or WP_036741058.1

3. Purine nucleoside phosphorylase, EC 2.4.2.1
   Phosphate + N Ribosylnicotinamide C11H15N2O5 ⇌ H+ + Nicotinamide + Alpha-D-Ribose 1-phosphate  (cytosol)
   Genes: WP_036737826.1

4. Nicotinate D-ribonucleotide synthase (ATP), EC 2.7.1.173
   ATP + Nicotinate D-ribonucleoside → ADP + H+ + Nicotinate D-ribonucleotide  (cytosol)
   Genes: WP_036737958.1 or WP_036741058.1

5. 5'-nucleotidase, EC 3.1.3.5
   H2O + Nicotinate D-ribonucleotide → Phosphate + Nicotinate D-ribonucleoside  (cytosol)

Subsystem: NAD Metabolism